Pathway: RNA degradation - Mannheimia bovis
KEGG pathway mbos03018
Organism: Mannheimia bovis (Prokaryotes > Bacteria > other Gammaproteobacteria > Mannheimia)
Genes are placed on KEGG's reference pathway by orthology. The organism may not use every step.
Class: Genetic Information Processing > Folding, sorting and degradation

[Genes]
rppH (ICJ55_03650): RNA pyrophosphohydrolase [K08311; EC 3.6.1.-]
rne (ICJ55_00480): ribonuclease E [K08300; EC 3.1.26.12]
rhlB (ICJ55_06565): ATP-dependent RNA helicase RhlB [K03732; EC 5.6.2.7]
eno (ICJ55_09740): phosphopyruvate hydratase [K01689; EC 4.2.1.11]
pnp (ICJ55_06900): polyribonucleotide nucleotidyltransferase [K00962; EC 2.7.7.8]
rnr (ICJ55_00430): ribonuclease R [K12573; EC 3.1.13.1]
ICJ55_06890: DEAD/DEAH box helicase [K05592; EC 5.6.2.7]
recQ (ICJ55_09675): DNA helicase RecQ [K03654; EC 5.6.2.4]
rho (ICJ55_05430): transcription termination factor Rho [K03628]
pfkA (ICJ55_09640): 6-phosphofructokinase [K00850; EC 2.7.1.11]
dnaK (ICJ55_03810): molecular chaperone DnaK [K04043]
groL (ICJ55_09550): chaperonin GroEL [K04077; EC 5.6.1.7]
hfq (ICJ55_03370): RNA chaperone Hfq [K03666]
pcnB (ICJ55_05140): polynucleotide adenylyltransferase PcnB [K00970; EC 2.7.7.19]
